# Protein modification > targeting peptide maturation > endomembrane system > site-1 protease (S1P)

Organism: Lolium perenne
Source: MapMan bin assignment (PLAZA 5.0)

Genes assigned to this bin (1):
- V3.Lp_chr7_0.1G1270

Identifier: 18.11.1.2
Parent bin: Protein modification > targeting peptide maturation > endomembrane system
